Organism: Trochodendron aralioides
Source: MapMan bin assignment (PLAZA 5.0)

Mediator (3):
TAR374G0396, TAR376G0731, TAR628G0006

Mediator (2):
TAR381G0145, TAR622G0268

Holliday junction resolvase (1):
TAR633G2508

MapMan bin: Cell cycle organisation > organellar DNA replication > DNA recombination
Identifier: 13.5.7
Parent bin: Cell cycle organisation > organellar DNA replication
Child terms with annotated genes: Cell cycle organisation > organellar DNA replication > DNA recombination > recombination mediator (Whirly) (3); Cell cycle organisation > organellar DNA replication > DNA recombination > recombination mediator (RAD52) (2); Cell cycle organisation > organellar DNA replication > DNA recombination > Holliday junction resolvase (MOC1) (1)
